Organism: Reyranella soli. Proteins placed by automatic annotation (unreviewed entries).

Sub-pathway: glutaryl-CoA from L-lysine
Step 6 of 6: dihydrolipoyllysine-residue succinyltransferase (EC 2.3.1.61). Genes: sucB (RSO01_70060, A0A512NLL4)
  N(6)-[(R)-dihydrolipoyl]-L-lysyl-[protein] + succinyl-CoA = N(6)-[(R)-S(8)-succinyldihydrolipoyl]-L-lysyl-[protein] + CoA [RHEA:15213]

Pathway: L-lysine degradation via saccharopine pathway (amino-acid degradation) in Reyranella soli.
